Myo-inositol biosynthesis in Pygocentrus nattereri

Class: Polyol metabolism. Proteins placed by automatic annotation (unreviewed entries).

Sub-pathway: myo-inositol from D-glucose 6-phosphate
Step 1 of 2: inositol-3-phosphate synthase (EC 5.5.1.4). Genes: ISYNA1 (A0A3B4EMY7)
  D-glucose 6-phosphate = 1D-myo-inositol 3-phosphate [RHEA:10716]
Step 2 of 2: inositol-phosphate phosphatase (EC 3.1.3.25); D-galactose 1-phosphate phosphatase (EC 3.1.3.94). Genes: IMPA1 (A0A3B4ELX4)
  a myo-inositol phosphate + H2O = myo-inositol + phosphate [RHEA:24056]
  1D-myo-inositol 2-phosphate + H2O = myo-inositol + phosphate [RHEA:44152]
  1D-myo-inositol 3-phosphate + H2O = myo-inositol + phosphate [RHEA:30739]
  alpha-D-galactose 1-phosphate + H2O = D-galactose + phosphate [RHEA:29315]
  1D-myo-inositol 4-phosphate + H2O = myo-inositol + phosphate [RHEA:30735]
  glycerol 2-phosphate + H2O = glycerol + phosphate [RHEA:13105]
  adenosine 2'-phosphate + H2O = adenosine + phosphate [RHEA:37343]
  alpha-D-glucose 1-phosphate + H2O = D-glucose + phosphate [RHEA:19933]
  1D-myo-inositol 1-phosphate + H2O = myo-inositol + phosphate [RHEA:27670]
  1D-myo-inositol 6-phosphate + H2O = myo-inositol + phosphate [RHEA:44160]
  1D-myo-inositol 5-phosphate + H2O = myo-inositol + phosphate [RHEA:44156]
  scyllo-inositol 1-phosphate + H2O = scyllo-inositol + phosphate [RHEA:82131]
  D-glucose 6-phosphate + H2O = D-glucose + phosphate [RHEA:16689]
  beta-D-fructose 1-phosphate + H2O = D-fructose + phosphate [RHEA:35603]
